Organism: Anaerobutyricum hallii. Proteins placed by automatic annotation (unreviewed entries).

Sub-pathway: UMP from uracil
Step 1 of 1: uracil phosphoribosyltransferase (EC 2.4.2.9). Genes: upp (DW833_00545, A0A173ZQ48), upp (EHLA_2856, A0A285Q077)
  UMP + diphosphate = 5-phospho-alpha-D-ribose 1-diphosphate + uracil [RHEA:13017]

Pathway: UMP biosynthesis via salvage pathway (pyrimidine metabolism) in Anaerobutyricum hallii.
